A KEGG organism pathway
Organism: Limnospira fusiformis (Prokaryotes > Bacteria > Cyanobacteriota > Limnospira)
Genes are placed on KEGG's reference pathway by orthology. The organism may not use every step.

Genes
* HFV01_24380: allophycocyanin alpha chain [K02092]
* apcB (HFV01_24385): allophycocyanin subunit beta [K02093]
* HFV01_24390: photosystem I reaction center subunit XII [K02094]
* HFV01_02945: allophycocyanin [K02095]
* HFV01_27845: photosystem I reaction center subunit X [K02096]
* apcB (HFV01_17100): allophycocyanin subunit beta [K02097]
* cpcA (HFV01_20005): phycocyanin subunit alpha [K02284]
* HFV01_20010: phycocyanin subunit beta [K02285]
* HFV01_19995: photosystem I reaction center subunit XII [K02286]
* HFV01_20000: photosystem I reaction center subunit XII [K02286]
* HFV01_19990: photosystem I reaction center subunit XII [K02287]
* HFV01_19985: HEAT repeat domain-containing protein [K02288; EC 4.4.1.32]
* HFV01_19980: HEAT repeat domain-containing protein [K02289; EC 4.4.1.32]
* HFV01_08140: phycobilisome rod-core linker polypeptide CpcG [K02290]
* HFV01_23015: phycobilisome linker polypeptide [K05378]

The pathway described above: Photosynthesis - antenna proteins - Limnospira fusiformis
KEGG pathway lfs00196
Class: Metabolism > Energy metabolism
